Coenzyme metabolism > thiamine pyrophosphate biosynthesis > thiazole biosynthesis > hydoxyethylthiazole kinase
Asparagus officinalis, MapMan bin assignment (PLAZA 5.0)

Identifier: 7.2.2.2
Parent bin: Coenzyme metabolism > thiamine pyrophosphate biosynthesis > thiazole biosynthesis

Genes assigned to this bin (1):
- evm.TU.AsparagusV1_01.728.V1.1
